Organism: Lautropia mirabilis ATCC 51599. Proteins placed by automatic annotation (unreviewed entries).

Member: cysteine desulfurase (EC 2.8.1.7). Genes: iscS (HMPREF0551_0832, E7RWG9)
  (sulfur carrier)-H + L-cysteine = (sulfur carrier)-SH + L-alanine [RHEA:43892]

Pathway: iron-sulfur cluster biosynthesis (cofactor biosynthesis) in Lautropia mirabilis ATCC 51599.
